Fructose and mannose metabolism in Desulfobacter curvatus DSM 3379
Subsystem of EMBL GEMs Desulfobacter curvatus DSM 3379, a genome-scale metabolic model of Desulfobacter curvatus DSM 3379. It holds 3 reactions and 3 genes.
The model file names no subsystems; reactions are grouped by the subsystem or pathway that their identifiers have in BiGG, VMH, KEGG or MetaCyc, so a group may be only a fragment of its pathway.

reaction | equation | compartment | EC | gene rule | PMID
D Fructose 1 phosphate D glyceraldehyde 3 phosphate lyase | D-Fructose 1-phosphate <=> Dihydroxyacetone phosphate + D-Glyceraldehyde | cytosol | 4.1.2.13 | WP_020585239.1 | -
Mannose 1 phosphate guanylyltransferase | GTP + H+ + D-Mannose 1-phosphate => GDP-D-mannose + Diphosphate | cytosol | 2.7.7.13 | WP_020588990.1 | -
D sorbitol dehydrogenase  D fructose producing | NAD+ + D-Sorbitol => D-Fructose + H+ + NADH | cytosol | 1.1.1.15 | WP_020585238.1 | -

Genes: WP_020585239.1, WP_020588990.1, WP_020585238.1